Protein homeostasis > ubiquitin-proteasome system > ubiquitin-fold protein conjugation > ubiquitin conjugation (ubiquitylation) > ubiquitin-ligase E3 activities > RING-domain E3 ligase activities > RING-H2-class ligase activities > BTL-subclass ligase
Lotus japonicus, MapMan bin assignment (PLAZA 5.0)

Identifier: 19.2.2.1.4.3.3.2
Parent bin: Protein homeostasis > ubiquitin-proteasome system > ubiquitin-fold protein conjugation > ubiquitin conjugation (ubiquitylation) > ubiquitin-ligase E3 activities > RING-domain E3 ligase activities > RING-H2-class ligase activities

Genes assigned to this bin (11):
- Lj1g0014143
- Lj2g0010707
- Lj3g0000976
- Lj3g0007871
- Lj5g0011695
- Lj5g0012015
- Lj5g0024489
- Lj6g0006886
- Lj6g0015163
- LjContig00141g0016226
- LjContig00564g0026287
